Metabolic pathway of LDL, HDL and TG, including diseases
Danio rerio pathway, WikiPathways WP4522
This pathway was inferred from Homo sapiens pathway WP4522.gpml (WP4522_r137763) with a 93.0% conversion rate.
Classified as: triacylglycerol metabolic pathway; familial combined hyperlipidemia; cholesterol-ester transfer protein deficiency; lipoprotein metabolic pathway; familial combined hyperlipidemia pathway; familial lipoprotein lipase deficiency; Tangier disease; familial apolipoprotein C-II deficiency; abetalipoproteinemia; altered lipoprotein metabolic pathway; autosomal recessive hypercholesterolemia; hypobetalipoproteinemia; disease pathway

This pathway shows genetic disorders related to lipoprotein metabolism. Two plasmalipoproteins, LDL and HDL, and one plasma lipid, triglyceride (TG), play an important role in this pathway. Hydrophobic lipids and fat-soluble vitamins are normally transported to the site of their uptake by transporters called lipoproteins, and any deregulation of the plasma concentrations of these proteins can cause dyslipidemias. Disorders resulting from an enzyme deficiency are highlighted in pink. More details on the composition of the various lipoproteins in this pathway are visualised in WP3601.

This pathway was inspired by Chapter 43 of the book of Blau (ISBN 3642403360 (978-3642403361)).

How the pathway is wired (the order is not curated; it follows the arrows of the diagram):
1. apoc2 leads to Apolipoprotein C2 deficiency (dashed line)
2. Intestine leads to Chylomicron (apoc2, apobb.1, apoea) (catalysed by mttp; linked disease: Abetalipoproteinemia; PMID 23475612, 8939939, 26224785, 25108285, 22236406)
3. Intestine leads to HDL3 (apoa1b, APOA2)
4. Chylomicron (apoc2, apobb.1, apoea) is converted to Remnant (apobb.1, apoea) (catalysed by lpl (lpla); linked disease: Lipoprotein lipase deficiency)
5. Remnant (apobb.1, apoea) leads to Remnant receptor [liver]
6. HDL3 (apoa1b, APOA2) is converted to HDL2 (apoa1b) (catalysed by lipg; linked disease: Hepatic lipase deficiency; Rhea 38497; PMID 23066022)
7. HDL2 (apoa1b) is converted to HDL3 (apoa1b, APOA2) (catalysed by lcat; linked disease: Familial LCAT deficiency (partial); Familial LCAT deficiency (complete))
8. HDL2 (apoa1b) is converted to scarb1 [liver]
9. HDL2 (apoa1b) is converted to (VLDL, apobb.1, apoc2, apoea)
10. scarb1 [liver] is converted to HDL3 (apoa1b, APOA2)
11. scarb1 [liver] leads to Scavenger receptor B1 deficiency (dashed line)
12. (VLDL, apobb.1, apoc2, apoea) is converted to (IDL, apobb.1, apoea) (catalysed by lpl (lpla))
13. (IDL, apobb.1, apoea) is converted to (LDL, apobb.1) (catalysed by lipcb; linked disease: Hepatic lipase deficiency; Rhea 12046; PMID 11717312)
14. (LDL, apobb.1) is converted to si:dkey-258f14.7 [liver]
15. si:dkey-258f14.7 [liver] is converted to (VLDL, apobb.1, apoc2, apoea) (catalysed by mttp; linked disease: Abetalipoproteinemia; PMID 23475612, 8939939, 26224785, 25108285, 22236406)
16. si:dkey-258f14.7 [liver] leads to Familial hypercholesterolemia heterozygous; Familial hypercholesterolemia homozygous (dashed line)
17. apobb.1 leads to Hypobetalipoproteinemia (dashed line)
18. apoea leads to Dysbetalipoproteinemia (dashed line)
19. apoa1b leads to Apolipoprotein A-1 deficiency (dashed line)
20. Cholesterol [cholesterol pool] leads to ([Steroid biosynthesis (general overview)], [Classical steroidogenesis (including diseases)], [Alternative steroidogenesis (including diseases)]) (dashed line; Cholesterol is the precursor for steroid hormones.)
21. Cholesterol [cell] leads to [Vit. D pathway] (dashed line; Cholesterol is the precursor for Vitamin D.)
22. Cell is converted to HDL3 (apoa1b, APOA2) (catalysed by abca1a; linked disease: Tangier disease)
23. Cholesterol [cholesterol pool] leads to ([Oxysterols], [Bile acids]) (dashed line; Cholesterol is the precursor for Oxysterols and Bile acids.)
24. ([Oxysterols], [Bile acids]) stimulates [Nuclear hormone receptors (involved in sterol metabolism)] (Oxysterols and Bile acids are activators of nuclear hormone receptors, which are involved in sterol metabolism.)
25. apobb.1 binds si:dkey-258f14.7 [cell] + Cholesterol pool (Cholesterol)
26. apobb.1 leads to Familial defective apolipoprotein B (dashed line)
27. (apobb.1, apoc2, apoea) is converted to HDL2 (apoa1b) (catalysed by cetp; linked disease: Cholesteryl ester transfer protein deficiency)
28. ldlrap1a [liver] leads to Autosomal recessive hypercholesterolemia (dashed line)
29. ldlrap1a [liver] stimulates si:dkey-258f14.7 [liver]
30. anxa2a inhibits pcsk9 (PMID 24808179)
31. pcsk9 modifies APOA2 (PMID 18039658)
32. pcsk9 modifies apoea (PMID 18039658)
33. pcsk9 modifies VLDL (PMID 18039658)
34. pcsk9 binds si:dkey-258f14.7 [liver] (PMID 17215125)
35. pcsk9 leads to Autosomal dominant hypercholesterolemia; PCSK9 deficiency with low LDL (dashed line)

Also drawn, without a connecting line: Cyclic fatty acids

Members (17): lpla, si:dkey-258f14.7, scarb1, lcat, ldlrap1a, lipcb, lipg, cetp, anxa2a, mttp, apoc2, pcsk9, abca1a, apobb.1, apoea, apoa1b, apoa2

Compounds: Cholesterol (CHEBI:16113), Cyclic fatty acids (CHEBI:59238), VLDL (CHEBI:39027), IDL (CHEBI:132933), LDL (CHEBI:39026)

Linked pathways: Oxysterols; Nuclear hormone receptors (involved in sterol metabolism); Vit. D pathway; Steroid biosynthesis (general overview); Classical steroidogenesis (including diseases); Alternative steroidogenesis (including diseases); Bile acids
Diagram labels: Legend; Cholesterol is the precursor for steroid hormones.; Disease; Metabolite; Biomarker; Protein; Pathway; Conversion; Stimulation; Catalysis; Connection to disease; Endocytosis; Liver
Notes on components:
- [Oxysterols]: "Oxysterols are oxygenated derivatives of cholesterol or its sterol precursors, e.g. 7-dehydrocholesterol (7-DHC) or desmosterol" [ PubMed 27068984].
- [Oxysterols]: See https://www.wikipathways.org/index.php/Pathway:WP4346 for mouse version (Human will be created at some point).
- scarb1: SR-B1; AKA SCARB1; Receptor for HDL, mediating selective uptake of cholesteryl ether and HDL-dependent cholesterol efflux.
- lcat: AKA Lecithin-cholesterol acyl transferase
- ldlrap1a: AKA Low density lipoprotein receptor adapter protein 1; ARH1
- ldlrap1a: "Adapter protein (clathrin-associated sorting protein (CLASP)) required for efficient endocytosis of the LDL receptor (LDLR) in polarized cells such as hepatocytes and lymphocytes, but not in non-polarized cells (fibroblasts). May be required for LDL binding and internalization but not for receptor clustering in coated pits. May facilitate the endocytocis of LDLR and LDLR-LDL complexes from coated pits by stabilizing the interaction between the receptor and the structural components of the pits. May also be involved in the internalization of other LDLR family members." [https://www.uniprot.org/uniprot/Q5SW96]
- lipcb: HL; EC 3.1.1.3
- lipg: HL; EC 3.1.1.3 aka LIPC
- mttp: MTP; "Catalyzes the transport of triglyceride, cholesteryl ester, and phospholipid between phospholipid surfaces. Required for the secretion of plasma lipoproteins that contain apolipoprotein B." [https://www.uniprot.org/uniprot/P55157]
- apoc2: C-II; AKA Apolipoprotein C2; cofactor for lipoprotein lipase (LPL) enzyme.
- Remnant receptor: "The chylomicron remnant receptor accepts apoE as a ligand. Chylomicron remnants are removed from the circulation exclusively by the liver, probably because these large complexes can penetrate the unique sinusoidal vascular space. The multifunctional, α2-macroglobulin/LDL receptor-related protein (LRP) is the chylomicron remnant receptor" [https://doi.org/10.1016/B978-1-4160-6189-2.00072-X]
- apobb.1: "Apolipoprotein B(apo B) occurs in the plasma in 2 main isoforms, ApoB48 and ApoB100. ApoB48 is generated when a stop codon (UAA) is created by RNA editing. As a result of the RNA editing, ApoB48 and ApoB100 share a common N-terminal sequence, but ApoB48 lacks ApoB100's C-terminal LDL receptor binding region. In fact, ApoB48 is so called because it constitutes 48% of the sequence for ApoB100. ApoB 48 is a unique protein to chylomicrons from the small intestine. After most of the lipids in the chylomicron have been absorbed, ApoB48 returns to the liver as part of the chylomicron remnant, where it is endocytosed and degraded." [https://en.wikipedia.org/wiki/Apolipoprotein_B]
- apobb.1: Synthesized in small intestine.
- apobb.1: Transcript ID: ENST00000233242.4
- apoea: E; AKA APo E, a ligand for receptor mediated endocytosis.
- VLDL: Very low-density lipoprotein (VLDL) is one of the two main TG (triglyceride or triacylglycerol) carrying lipoproteins, which are spheroidal macromolecular complexes responsible for transporting lipids through plasma.
- apobb.1: "Apoprotein B100 (ApoB-100) is embedded in the outer phospholipid layer of LDL particles." [https://en.wikipedia.org/wiki/LDL_receptor]
- apobb.1: Synthesized in liver.
- apoa1b: A-I; AKA Apo A-I; activator of lecithin-cholesterol acyl transferase (LCAT).
- APOA2: A-II; AKA Apolipoprotein A-II
- IDL: Itermediate-density lipoprotein (IDL), physiologically a short lived species, containd around equimolar amounts of cholesterol and Triglycerides (TG).
- LDL: Low-density lipoprotein (LDL) is one of the two main cholesterol carrying lipoproteins, which are spheroidal macromolecular complexes responsible for transporting lipids through plasma.
- mttp: "Catalyzes the transport of triglyceride, cholesteryl ester, and phospholipid between phospholipid surfaces. Required for the secretion of plasma lipoproteins that contain apolipoprotein B." [https://www.uniprot.org/uniprot/P55157]
Literature for components:
- [Oxysterols]: PMID 27068984
- scarb1: PMID 26965621
- ldlrap1a: PMID 15728179
- anxa2a: PMID 24808179
- pcsk9: PMID 17215125
References:
- Albers JJ et al. (1981) Familial lecithin-cholesterol acyltransferase: identification of heterozygotes with half-normal enzyme activity and mass. Hum Genet. PMID 7327552
- Zanoni P et al. (2016) Rare variant in scavenger receptor BI raises HDL cholesterol and increases risk of coronary heart disease. Science. PMID 26965621
- Horton JD et al. (2007) Molecular biology of PCSK9: its role in LDL metabolism. Trends Biochem Sci. PMID 17215125
- Allen JM et al. (1980) Cadiovascular complications of homozygous familial hypercholesterolaemia. Br Heart J. PMID 7426196
- Assmann G et al. (1977) Isolation and characterization of an abnormal high density lipoprotein in Tangier Diesase. J Clin Invest. PMID 194920
- Al-Kateb H et al. (2002) Mutation in the ARH gene and a chromosome 13q locus influence cholesterol levels in a new form of digenic-recessive familial hypercholesterolemia. Circ Res. PMID 12016260
- Innerarity TL et al. (1987) Familial defective apolipoprotein B-100: low density lipoproteins with abnormal receptor binding. Proc Natl Acad Sci U S A. PMID 3477815
- Walsh MT et al. (2015) Novel Abetalipoproteinemia Missense Mutation Highlights the Importance of the N-Terminal β-Barrel in Microsomal Triglyceride Transfer Protein Function. Circ Cardiovasc Genet. PMID 26224785
- Higgins MJ et al. (1975) A new type of familial hypercholesterolaemia. Lancet. PMID 52771
- Brunzell JD et al. (1983) Plasma lipoproteins in familial combined hyperlipidemia and monogenic familial hypertriglyceridemia. J Lipid Res. PMID 6403642
- Anchors JM et al. (1986) ApoE deficiency: markedly decreased levels of cellular ApoE mRNA. Biochem Biophys Res Commun. PMID 3004475
- Rehberg EF et al. (1996) A novel abetalipoproteinemia genotype. Identification of a missense mutation in the 97-kDa subunit of the microsomal triglyceride transfer protein that prevents complex formation with protein disulfide isomerase. J Biol Chem. PMID 8939939
- Haemmerle G et al. (2002) Hormone-sensitive lipase deficiency in mice causes diglyceride accumulation in adipose tissue, muscle, and testis. J Biol Chem. PMID 11717312
- Dewey FE et al. (2017) Genetic and Pharmacologic Inactivation of ANGPTL3 and Cardiovascular Disease. N Engl J Med. PMID 28538136
- Lee J et al. (2014) Abetalipoproteinemia and homozygous hypobetalipoproteinemia: a framework for diagnosis and management. J Inherit Metab Dis. PMID 24288038
- Assmann G et al. (1977) The lipoprotein abnormality in Tangier disease: quantitation of A apoproteins. J Clin Invest. PMID 190272
- Blau Nenad et al. (2014) Physician's Guide to the Diagnosis, Treatment, and Follow-Up of Inherited Metabolic Diseases 9783642403361. ISBN 9783642403361
- Berger GM (1987) An incomplete form of familial lipoprotein lipase deficiency presenting with type I hyperlipoproteinemia. Am J Clin Pathol. PMID 3630977
- Ajees AA et al. (2006) Crystal structure of human apolipoprotein A-I: insights into its protective effect against cardiovascular diseases. Proc Natl Acad Sci U S A. PMID 16452169
- Brunham LR et al. (2011) Novel mutations in scavenger receptor BI associated with high HDL cholesterol in humans. Clin Genet. PMID 21480869
- Khatun I et al. (2013) Loss of both phospholipid and triglyceride transfer activities of microsomal triglyceride transfer protein in abetalipoproteinemia. J Lipid Res. PMID 23475612
- Frohlich J et al. (1982) Detection of heterozygotes for familial lecithin: cholesterol acyltransferase (LCAT) deficiency. Am J Hum Genet. PMID 6805319
- Kathiresan S (2008) A PCSK9 missense variant associated with a reduced risk of early-onset myocardial infarction. N Engl J Med. PMID 18499582
- Brousseau ME et al. (2004) Effects of an inhibitor of cholesteryl ester transfer protein on HDL cholesterol. N Engl J Med. PMID 15071125
- Mishra SK et al. (2005) Functional dissection of an AP-2 beta2 appendage-binding sequence within the autosomal recessive hypercholesterolemia protein. J Biol Chem. PMID 15728179
- Carlson LA et al. (1985) Evidence for deficiency of high density lipoprotein lecithin: cholesterol acyltransferase activity (alpha-LCAT) in fish eye disease. Acta Med Scand. PMID 4061122
- Baggio G et al. (1986) Apolipoprotein C-II deficiency syndrome. Clinical features, lipoprotein characterization, lipase activity, and correction of hypertriglyceridemia after apolipoprotein C-II administration in two affected patients. J Clin Invest. PMID 3944267
- Auwerx JH et al. (1989) Defective enzyme protein in lipoprotein lipase deficiency. Eur J Clin Invest. PMID 2511019
- Breckenridge WC et al. (1982) Lipoprotein abnormalities associated with a familial deficiency of hepatic lipase. Atherosclerosis. PMID 6961921
- Di Filippo M et al. (2012) Molecular and functional analysis of two new MTTP gene mutations in an atypical case of abetalipoproteinemia. J Lipid Res. PMID 22236406
- Poirier S et al. (2008) The proprotein convertase PCSK9 induces the degradation of low density lipoprotein receptor (LDLR) and its closest family members VLDLR and ApoER2. J Biol Chem. PMID 18039658
- Abifadel M et al. (2003) Mutations in PCSK9 cause autosomal dominant hypercholesterolemia. Nat Genet. PMID 12730697
- Ly K et al. (2014) Annexin A2 reduces PCSK9 protein levels via a translational mechanism and interacts with the M1 and M2 domains of PCSK9. J Biol Chem. PMID 24808179
- Miller SA et al. (2014) Novel missense MTTP gene mutations causing abetalipoproteinemia. Biochim Biophys Acta. PMID 25108285
- Griffiths WJ et al. (2016) Current trends in oxysterol research. Biochem Soc Trans. PMID 27068984
- Eichmann TO et al. (2012) Studies on the substrate and stereo/regioselectivity of adipose triglyceride lipase, hormone-sensitive lipase, and diacylglycerol-O-acyltransferases. J Biol Chem. PMID 23066022
- Hegele RA (2009) Plasma lipoproteins: geneticinfluences and clinical implications. Nat Rev Genet. PMID 19139765
- Glueck CJ et al. (1975) Familial hyperalphalipoproteinemia. Arch Intern Med. PMID 168823